Sp_035110_wgdk targets
Spinacia oleracea, PlantRegMap

Method: promoter scan with the factor's binding motif, no further support

Genes with the motif in their promoter (617):
Sp_000550_gsrp Sp_000710_hroc Sp_001150_ionh Sp_001190_asmz Sp_001320_zqgm Sp_001520_mpcs Sp_002271z81 Sp_002540_pmhp Sp_005060_cahi Sp_005210_qcfq Sp_005331z196 Sp_005331z211 Sp_005341z252 Sp_005351z305 Sp_005351z310 Sp_005351z350 Sp_005351z371 Sp_005890_xfss Sp_006751z416 Sp_007210_sudc Sp_008450_hemf Sp_009260_piiz Sp_009470_ohwa Sp_009781z510 Sp_009880_heas
Sp_010470_qjmi Sp_011270_tqcr Sp_012020_wqqs Sp_012390_chhd Sp_012800_kdxn Sp_013680_zigk Sp_013821z673 Sp_014560_mxdg Sp_014730_trif Sp_014780_szhk Sp_015030_pdzm Sp_015130_fjyr Sp_015270_ingn Sp_016330_ricu Sp_016460_yeze Sp_016611z748 Sp_017081z762 Sp_017920_yrqg Sp_017960_audu Sp_019020_scer Sp_019100_mtqx Sp_019270_ccon Sp_019680_tgon Sp_020000_tejy Sp_020870_smtc
Sp_021480_jacy Sp_022020_runx Sp_022120_pkdm Sp_022240_niqy Sp_022290_sqeq Sp_023310_ognp Sp_023740_theh Sp_024670_sfen Sp_024720_unac Sp_025240_cnkm Sp_025700_zwrq Sp_026760_fiic Sp_028070_cmss Sp_028590_ntku Sp_028610_urrz Sp_029050_ihfa Sp_029391z1097 Sp_029551z1100 Sp_030470_mrhc Sp_031320_wiin Sp_031330_ioco Sp_031501z1159 Sp_031720_pwzj Sp_032430_tjwu Sp_032780_cscf
Sp_033400_xcfy Sp_033671z1214 Sp_033860_ytxx Sp_034161z1255 Sp_034270_iosm Sp_035110_wgdk Sp_036600_urpa Sp_036650_ptjg Sp_036800_jits Sp_037680_fxrq Sp_037700_fpmo Sp_037950_fnro Sp_038690_rweo Sp_038930_yaap Sp_039650_qmma Sp_040470_ogfw Sp_041630_atjw Sp_042600_zrfx Sp_042770_ktju Sp_042970_zass Sp_045050_osjk Sp_045091z1700 Sp_045360_oedz Sp_046901z1740 Sp_049210_nzhy
Sp_049261z1799 Sp_049510_mmiq Sp_049650_yhzk Sp_050240_ueda Sp_050460_qzcj Sp_050590_tryw Sp_051000_wzcr Sp_051110_ntqu Sp_051200_yuof Sp_052420_xfts Sp_052841z1915 Sp_053530_qzrt Sp_053710_ztuc Sp_053760_rjkf Sp_055210_azxq Sp_056660_kjnp Sp_057290_fgoi Sp_057530_kpxh Sp_057670_uqum Sp_058310_drrk Sp_059090_uigq Sp_059360_pwqx Sp_060090_uxqm Sp_060440_ipmt Sp_060680_phqp
Sp_060960_qsgy Sp_061360_dwsd Sp_061370_zwyg Sp_061850_owdy Sp_061950_ootu Sp_063010_gqfx Sp_063650_qygm Sp_063720_coay Sp_064131z2273 Sp_064280_wxxj Sp_064311z2285 Sp_064610_ckph Sp_064770_aatd Sp_064990_ssug Sp_065660_rekh Sp_067290_zmso Sp_067300_htux Sp_068200_gasg Sp_068920_foyf Sp_069060_mdte Sp_069220_pcpn Sp_071380_jfgm Sp_071630_wtud Sp_071911z2516 Sp_072031z2523
Sp_072910_kmym Sp_073590_xkyy Sp_073760_imik Sp_074350_typp Sp_075171z2621 Sp_075740_nowe Sp_075880_oydj Sp_076070_kmkp Sp_076280_oguy Sp_076490_fwwr Sp_076590_khot Sp_076920_ucux Sp_077710_wsnm Sp_077880_zwgq Sp_078260_mmny Sp_078430_ccwd Sp_078710_qmph Sp_079740_qmqu Sp_080160_dscw Sp_080180_auss Sp_080611z2807 Sp_081020_eefa Sp_081560_fonp Sp_082070_jdwe Sp_082200_juke
Sp_082801z2916 Sp_083250_khdt Sp_083380_gzck Sp_083741z2980 Sp_083910_knhp Sp_084680_tfpt Sp_086110_nusy Sp_086310_wjut Sp_086500_dijk Sp_086670_trkk Sp_086960_eyrn Sp_087240_sodh Sp_087430_ujeq Sp_087570_cugs Sp_088790_dipa Sp_089080_ymyx Sp_089410_rmse Sp_089600_kyqd Sp_089610_jihi Sp_089720_mgkn Sp_089730_izwn Sp_090271z3176 Sp_090290_deht Sp_090450_azqr Sp_090540_opgz
Sp_090680_icpf Sp_091160_ruoa Sp_091540_mmpw Sp_091930_uham Sp_092620_rxgi Sp_093170_gpcm Sp_093191z3329 Sp_093890_mywa Sp_094140_ykyj Sp_095150_dupf Sp_095160_yzex Sp_095480_ppsj Sp_095620_sxdf Sp_095630_rhjq Sp_095850_sdmt Sp_096560_khto Sp_096800_ixny Sp_096870_jxdz Sp_097001z3484 Sp_097051z3489 Sp_098370_mugh Sp_098910_dxje Sp_099340_ijoz Sp_099401z3586 Sp_099580_ekde
Sp_099620_dhhx Sp_099740_assk Sp_100820_haof Sp_101680_jotg Sp_102211z3700 Sp_102250_ywkf Sp_103030_zank Sp_104520_qipm Sp_104871z3799 Sp_105260_cywn Sp_105350_ujxr Sp_105710_oedf Sp_106530_wgdi Sp_107140_wido Sp_107261z3940 Sp_107380_cotx Sp_107420_hdnm Sp_108100_erfo Sp_109850_qwwe Sp_109960_kpet Sp_110950_gxwx Sp_111320_cjhc Sp_111421z4200 Sp_112310_ojpe Sp_112720_jcmg
Sp_112760_zdrf Sp_113200_cqda Sp_113230_gecx Sp_113350_ioim Sp_113661z4315 Sp_113940_dhga Sp_114160_oiaw Sp_115210_owps Sp_115250_zyyj Sp_116490_xpdo Sp_116541z4433 Sp_117400_smoi Sp_117490_wiii Sp_118360_maru Sp_118740_hmni Sp_118890_znxn Sp_119050_zqgx Sp_119290_yxpu Sp_120250_eyju Sp_120850_ssih Sp_121691z4617 Sp_122351z4646 Sp_122581z4654 Sp_124410_kfnt Sp_124510_qtir
Sp_125260_gshw Sp_125410_dxqh Sp_125440_indc Sp_125921z4768 Sp_126550_ycap Sp_126781z4816 Sp_126960_awzd Sp_127190_hrfm Sp_127311z4837 Sp_127320_zaeh Sp_127681z4860 Sp_128310_rakx Sp_128630_mwiw Sp_129450_xnwy Sp_129470_imcw Sp_129590_ygxx Sp_129730_goru Sp_130370_egdr Sp_130700_pasz Sp_132100_jifm Sp_132270_dise Sp_132300_kkej Sp_132380_dzdg Sp_133281z5088 Sp_133690_xeiw
Sp_133740_fanq Sp_133741z5104 Sp_133840_gctg Sp_135270_rdyn Sp_135550_cusi Sp_135650_qsfc Sp_135800_uiwu Sp_135830_rgsg Sp_135970_kkzt Sp_136150_sgqj Sp_136480_zeuc Sp_137000_ghzh Sp_137191z5247 Sp_137361z5253 Sp_137700_zxdt Sp_138030_uijg Sp_138171z5272 Sp_138280_fsxd Sp_138601z5303 Sp_139150_rxqn Sp_139650_ipis Sp_140271z5390 Sp_140430_jfxp Sp_140570_niaf Sp_140580_pxqf
Sp_140920_spaz Sp_141810_tjud Sp_142641z5495 Sp_143110_zjzn Sp_143380_yymq Sp_143590_kekt Sp_143760_ttpp Sp_143890_chgc Sp_144060_soou Sp_144220_xoki Sp_144940_arsc Sp_145170_crtu Sp_145490_ghad Sp_145500_citn Sp_145520_hhou Sp_146210_zipj Sp_146881z5715 Sp_148460_rgzo Sp_148690_xaog Sp_148820_ajix Sp_149190_fqfk Sp_149750_qspg Sp_150020_pmzx Sp_150410_fkag Sp_150780_ptsm
Sp_151000_quhj Sp_151770_yzaf Sp_152011z5998 Sp_152890_ppps Sp_152970_efnn Sp_153031z6045 Sp_153190_fwtz Sp_153440_kdst Sp_153450_gmir Sp_154210_azqs Sp_154380_osza Sp_154520_ewdr Sp_155340_jdzm Sp_156470_anam Sp_157040_pzdo Sp_157221z6328 Sp_157380_mnqa Sp_157791z6406 Sp_158150_yjnh Sp_158281z6435 Sp_158560_jaoq Sp_158811z6457 Sp_158811z6495 Sp_159230_ojns Sp_160141z6581
Sp_161640_kofe Sp_162670_hzuh Sp_162671z6703 Sp_162930_xaxq Sp_163070_hgtx Sp_163600_zwxs Sp_163811z6810 Sp_163930_twzn Sp_164291z6917 Sp_164301z6962 Sp_164301z6963 Sp_164471z6981 Sp_164680_uwtn Sp_164781z7004 Sp_164991z7143 Sp_165010_rimi Sp_165690_pgjm Sp_165720_otsh Sp_165990_gytz Sp_166201z7245 Sp_166330_zfme Sp_166641z7279 Sp_166910_rtek Sp_166980_dcjy Sp_167271z7320
Sp_167271z7330 Sp_167271z7331 Sp_167670_gjfd Sp_167710_zhhd Sp_169710_mfsj Sp_169790_ixyo Sp_170750_gmpa Sp_171270_uwmf Sp_171291z7540 Sp_171651z7627 Sp_171651z7656 Sp_171680_cguw Sp_171811z7671 Sp_171961z7683 Sp_172230_cydk Sp_172700_hxfa Sp_174021z7843 Sp_174021z7844 Sp_174021z7866 Sp_174161z7883 Sp_174331z7895 Sp_175200_xaoz Sp_175740_snce Sp_175800_utfq Sp_178890_rcyq
Sp_179230_gezi Sp_179770_pfgp Sp_180181z8293 Sp_180281z8312 Sp_180490_axtw Sp_180560_xwen Sp_181260_thuw Sp_181481z8429 Sp_181560_xpxz Sp_182190_weur Sp_182961z8561 Sp_183130_gwsx Sp_183550_aazg Sp_183570_wnit Sp_183640_jots Sp_183730_pucs Sp_184001z8772 Sp_184480_rqru Sp_186220_neco Sp_186410_xjzn Sp_186500_kdsu Sp_186950_uzmo Sp_187260_raqw Sp_187941z9187 Sp_188550_huor
Sp_188880_sjhz Sp_189020_mron Sp_189721z9465 Sp_189760_jspe Sp_189921z9550 Sp_189991z9555 Sp_190100_ozwe Sp_190470_kamx Sp_190490_akoz Sp_190580_kgfr Sp_190690_cdad Sp_190720_qpsu Sp_190960_tfig Sp_191940_pjte Sp_192080_keap Sp_192200_mogs Sp_192630_aiqx Sp_192890_eidj Sp_193690_knkr Sp_193781z10021 Sp_193781z10022 Sp_193781z9996 Sp_193911z10044 Sp_194341z10067 Sp_194350_nprp
Sp_195651z10282 Sp_195651z10286 Sp_195750_urxy Sp_195780_zwpc Sp_197351z10470 Sp_197491z10511 Sp_197531z10536 Sp_197561z10564 Sp_197860_azsu Sp_198590_iofk Sp_199581z10826 Sp_199880_nmrq Sp_199980_uiri Sp_200481z11001 Sp_201260_duwq Sp_201980_kios Sp_202520_qxep Sp_202921z11284 Sp_202921z11285 Sp_202921z11286 Sp_202921z11290 Sp_202921z11322 Sp_202921z11323 Sp_202921z11330 Sp_202921z11345
Sp_202921z11346 Sp_202921z11350 Sp_202921z11393 Sp_202931z11465 Sp_203011z11479 Sp_203160_fyzr Sp_203640_sdck Sp_203810_aoqi Sp_203981z11670 Sp_204220_impe Sp_204421z11737 Sp_204570_uige Sp_204730_uhch Sp_205050_ixnw Sp_205241z11909 Sp_205260_uxrn Sp_205870_kpcd Sp_205930_asns Sp_206850_npyk Sp_206860_okfu Sp_207450_pnos Sp_207520_khcy Sp_207801z12230 Sp_207801z12234 Sp_207821z12316
Sp_207821z12317 Sp_207821z12370 Sp_207821z12407 Sp_207821z12409 Sp_207981z12469 Sp_208031z12556 Sp_208031z12557 Sp_208031z12571 Sp_208041z12598 Sp_208041z12640 Sp_208041z12641 Sp_208041z12642 Sp_208191z13115 Sp_208201z13199 Sp_208211z13234 Sp_208211z13235 Sp_208231z13339 Sp_208231z13455 Sp_208231z13456 Sp_208231z13457 Sp_208241z13467 Sp_208241z13468 Sp_208251z13522 Sp_208251z13555 Sp_208331z13688
Sp_208351z13740 Sp_208351z13746 Sp_208351z13747 Sp_208351z13769 Sp_208391z13818 Sp_208391z13850 Sp_208391z13851 Sp_208391z13862 Sp_208391z13863 Sp_208431z13929 Sp_208441z13975 Sp_208441z13976 Sp_208441z13977 Sp_208441z13988 Sp_208441z13991 Sp_208491z14121 Sp_208491z14162 Sp_208581z14450 Sp_208591z14466 Sp_208591z14575 Sp_208611z14618 Sp_208620_tyhi Sp_208691z14749 Sp_208731z14800 Sp_208741z14833
Sp_208771z14865 Sp_208781z14933 Sp_208781z14948 Sp_208781z15004 Sp_208781z15005 Sp_208801z15117 Sp_208811z15154 Sp_208811z15157 Sp_208851z15262 Sp_208851z15263 Sp_208871z15338 Sp_208921z15393 Sp_208921z15394 Sp_208970_cion Sp_208971z15504 Sp_208971z15519 Sp_209091z15739 Sp_209161z15839 Sp_209261z16051 Sp_209361z16205 Sp_209361z16206 Sp_209721z16503 Sp_209881z16655 Sp_210001z16762 Sp_210871z17300
Sp_210960_gqmz Sp_210971z17342 Sp_211271z17432 Sp_211290_uzkw Sp_211401z17520 Sp_211521z17588 Sp_211851z17741 Sp_211951z17775 Sp_212020_gttj Sp_212141z17851 Sp_212371z17947 Sp_213030_wcxj Sp_213140_oifa Sp_214831z18440 Sp_215440_kxan Sp_216421z18596 Sp_216480_akng
